Phospholipid metabolism in Hymenobacter sediminicola

Class: Lipid metabolism. Proteins placed by automatic annotation (unreviewed entries).

Member: acyl phosphate:glycerol-3-phosphate acyltransferase (EC 2.3.1.275). Genes: plsY (H4317_02775, A0A7G7W8S0)
  an acyl phosphate + sn-glycerol 3-phosphate = a 1-acyl-sn-glycero-3-phosphate + phosphate [RHEA:34075]
Member: phosphate acyltransferase (EC 2.3.1.274). Genes: plsX (H4317_10785, A0A7G7W2T9)
  a fatty acyl-[ACP] + phosphate = an acyl phosphate + holo-[ACP] [RHEA:42292]
